# Protein biosynthesis > mRNA quality control > NGD No-Go Decay > DOM34-HBS1 aberrant mRNA detection complex

Organism: Brassica rapa
Source: MapMan bin assignment (PLAZA 5.0)

Protein biosynthesis > mRNA quality control > NGD No-Go Decay > DOM34-HBS1 aberrant mRNA detection complex > component DOM34/LML1 (4):
BraA01t01835Z, BraA03t14807Z, BraA08t33029Z, BraA08t33030Z

Protein biosynthesis > mRNA quality control > NGD No-Go Decay > DOM34-HBS1 aberrant mRNA detection complex > GTPase component HBS1/SPL33/SKI7 (2):
- BraA02t05040Z
- BraA03t09807Z

Identifier: 17.3.3.1
Parent bin: Protein biosynthesis > mRNA quality control > NGD No-Go Decay
Child terms with annotated genes: Protein biosynthesis > mRNA quality control > NGD No-Go Decay > DOM34-HBS1 aberrant mRNA detection complex > component DOM34/LML1 (4); Protein biosynthesis > mRNA quality control > NGD No-Go Decay > DOM34-HBS1 aberrant mRNA detection complex > GTPase component HBS1/SPL33/SKI7 (2)
